A KEGG organism pathway
Organism: Magnetococcus marinus (Prokaryotes > Bacteria > other Pseudomonadota > Magnetococcus)
Projected from a reference pathway through KEGG orthologs, so not all of it need apply to this organism.

Reaction sequence 1
(1) D-Glucose 1-phosphate => dTDP-glucose. dTTP + D-Glucose 1-phosphate <=> Diphosphate + dTDP-glucose (R02328, EC 2.7.7.24). Catalysed by glucose-1-phosphate thymidylyltransferase: Mmc1_1406.
(2) dTDP-glucose => dTDP-4-oxo-6-deoxy-D-glucose. dTDP-glucose <=> dTDP-4-oxo-6-deoxy-D-glucose + H2O (R06513, EC 4.2.1.46). Catalysed by dTDP-glucose 4,6-dehydratase: Mmc1_1405.
(3) dTDP-4-oxo-6-deoxy-D-glucose <=> dTDP-4-dehydro-beta-L-rhamnose (R06514, EC 5.1.3.13). Catalysed by dTDP-4-dehydrorhamnose 3,5-epimerase: Mmc1_2443, Mmc1_3490.
(4) dTDP-4-dehydro-beta-L-rhamnose => dTDP-L-rhamnose. dTDP-L-rhamnose + NADP+ <=> dTDP-4-dehydro-beta-L-rhamnose + NADPH + H+ (R02777, EC 1.1.1.133). Catalysed by dTDP-4-dehydrorhamnose reductase: Mmc1_1055, Mmc1_2124.

Further reactions
  D-Glucose 1-phosphate <=> D-Glucose 6-phosphate (R08639, EC 5.4.2.2). Catalysed by phosphoglucomutase: Mmc1_3433; phosphomannomutase / phosphoglucomutase: Mmc1_0332.
  1D-myo-Inositol 3-phosphate => myo-Inositol. 1D-myo-Inositol 3-phosphate + H2O <=> myo-Inositol + Orthophosphate (R01187, EC 3.1.3.25). Catalysed by myo-inositol-1(or 4)-monophosphatase: Mmc1_0078, Mmc1_3283.

The pathway described above: Streptomycin biosynthesis - Magnetococcus marinus
KEGG pathway mgm00521
Class: Metabolism > Biosynthesis of other secondary metabolites

Modules complete in this genome
  dTDP-L-Rha biosynthesis, Glc-1P => dTDP-L-Rha (M00793)
